FoF1-type ATP synthase in Azospirillum brasilense Sp 7

Genome GCF_001315015.1 (Alphaproteobacteria); 9 of 12 orthologous groups present.

- AtpA, FoF1-type ATP synthase, alpha subunit (COG0056; EC 7.1.2.2): AMK58_RS11775 (WP_035671446.1, 509 aa)
- AtpD, FoF1-type ATP synthase, beta subunit (COG0055; EC 7.1.2.2): AMK58_RS11765 (WP_014239441.1, 479 aa)
- AtpG, FoF1-type ATP synthase, gamma subunit (COG0224; EC 7.1.2.2): AMK58_RS11770 (WP_035671449.1, 296 aa)
- AtpH, FoF1-type ATP synthase, delta subunit (COG0712; EC 7.1.2.2): AMK58_RS11780 (WP_014239438.1, 189 aa)
- AtpC, FoF1-type ATP synthase, epsilon subunit (COG0355; EC 7.1.2.2): AMK58_RS11760 (WP_014239442.1, 137 aa)
- AtpB, FoF1-type ATP synthase, membrane subunit a (COG0356; EC 7.1.2.2): AMK58_RS04390 (WP_035672105.1, 247 aa)
- AtpF, FoF1-type ATP synthase, membrane subunit b or b' (COG0711; EC 7.1.2.2): AMK58_RS04375 (WP_035672101.1, 159 aa), AMK58_RS04380 (WP_051140136.1, 216 aa)
- AtpE, FoF1-type ATP synthase, membrane subunit c/Archaeal/vacuolar-type H+-ATPase, subunit K (COG0636; EC 7.1.2.2): AMK58_RS04385 (WP_014239727.1, 74 aa)
- AtpZ, FoF1-type ATP synthase AtpZ/Atp1/AtpQ subunit, putative Ca2+/Mg2+ transporter (COG5336; EC 7.1.2.2): AMK58_RS04395 (WP_014239729.1, 120 aa)
Not found in this genome: AtpI (COG3312), Atp1 (COG5756), AtpR (COG5757)
